Organism: Petunia axillaris
Source: MapMan bin assignment (PLAZA 5.0)

Genes assigned to this bin (7):
Peaxi162Scf00057g02414, Peaxi162Scf00136g01916, Peaxi162Scf00136g02010, Peaxi162Scf00146g00413, Peaxi162Scf00286g00447, Peaxi162Scf00500g00310, Peaxi162Scf00581g00051

MapMan bin: Cell wall organisation > pectin > xylogalacturonan > biosynthesis > xylogalacturonan xylosyltransferase
Identifier: 21.3.4.1.1
Parent bin: Cell wall organisation > pectin > xylogalacturonan > biosynthesis
